L-methionine biosynthesis via salvage pathway in Leptospira fletcheri

Class: Amino-acid biosynthesis. Proteins placed by automatic annotation (unreviewed entries).

Sub-pathway: S-methyl-5-thio-alpha-D-ribose 1-phosphate from S-methyl-5'-thioadenosine (phosphorylase route)
Step 1 of 1: S-methyl-5'-thioadenosine phosphorylase (EC 2.4.2.28). Genes: mtnP (EHO60_04990, A0A4V3JDR3)
  S-methyl-5'-thioadenosine + phosphate = 5-(methylsulfanyl)-alpha-D-ribose 1-phosphate + adenine [RHEA:11852]

Sub-pathway: L-methionine from S-methyl-5-thio-alpha-D-ribose 1-phosphate
Step 1 of 6: S-methyl-5-thioribose-1-phosphate isomerase (EC 5.3.1.23). Genes: mtnA (EHO60_02335, A0A4V3JE12)
  5-(methylsulfanyl)-alpha-D-ribose 1-phosphate = 5-(methylsulfanyl)-D-ribulose 1-phosphate [RHEA:19989]
Step 2 of 6: methylthioribulose 1-phosphate dehydratase (EC 4.2.1.109). Genes: mtnB (EHO60_13350, A0A4R9GBF5)
  5-(methylsulfanyl)-D-ribulose 1-phosphate = 5-methylsulfanyl-2,3-dioxopentyl phosphate + H2O [RHEA:15549]
Step 5 of 6: acireductone dioxygenase (Ni(2+)-requiring) (EC 1.13.11.53); acireductone dioxygenase (Fe(2+)-requiring) (EC 1.13.11.54). Genes: mtnD (EHO60_13355, A0A4R9GBC9)
  1,2-dihydroxy-5-(methylsulfanyl)pent-1-en-3-one + O2 = 3-(methylsulfanyl)propanoate + CO + formate + 2 H(+) [RHEA:14161]
  1,2-dihydroxy-5-(methylsulfanyl)pent-1-en-3-one + O2 = 4-methylsulfanyl-2-oxobutanoate + formate + 2 H(+) [RHEA:24504]
